Pathway: Mycolic acid biosynthesis - Kroppenstedtia pulmonis
KEGG pathway kpul00074
Organism: Kroppenstedtia pulmonis (Prokaryotes > Bacteria > Bacilli > Kroppenstedtia)
Projected from a reference pathway through KEGG orthologs, so not all of it need apply to this organism.
Only part of this genome's gene assignments is listed here.
Class: Metabolism > Lipid metabolism

[Reactions]
* Malonyl-CoA + Acyl-carrier protein => Malonyl-[acyl-carrier protein]. Malonyl-CoA + Acyl-carrier protein <=> CoA + Malonyl-[acyl-carrier protein] (R01626, EC 2.3.1.39). Catalysed by [acyl-carrier-protein] S-malonyltransferase: GXN76_08350.
* Apo-[acyl-carrier protein] => Acyl-carrier protein. CoA + Apo-[acyl-carrier protein] <=> Adenosine 3',5'-bisphosphate + Acyl-carrier protein (R01625, EC 2.7.8.7). Catalysed by holo-[acyl-carrier protein] synthase: acpS (GXN76_14020).
